Organism: Mus musculus (translated from human by orthology)
Evidence: text mining, prediction, high-throughput screens or automatic expansion of pathway diagrams; not curated as such by hand

Text-mined or predicted regulation:
- Transcription factors without a cited paper, each regulates transcription of [this gene product]: Cebpa, Ctcf, Foxa1, Hnf4a [PAZAR, DoRothEA confidence D]; Mbd2 [ReMap, DoRothEA confidence D]

Target: Kcng3
Identifier: P59053
Protein name: Voltage-gated potassium channel regulatory subunit KCNG3